RBSN: predicted functional interactions
Reactome functional interaction network. Organism: Homo sapiens.

- RBSN has a predicted functional interaction (classifier score) with RAB22A (0.96), RAB5C (0.95), VPS33A (0.89).